Organism: Naasia lichenicola. Proteins placed by automatic annotation (unreviewed entries).

Sub-pathway: UDP-alpha-D-glucuronate from UDP-alpha-D-glucose
Step 1 of 1: UDP-glucose 6-dehydrogenase (EC 1.1.1.22). Genes: E6C64_08165 (A0A4S4FRD4)
  UDP-alpha-D-glucose + 2 NAD(+) + H2O = UDP-alpha-D-glucuronate + 2 NADH + 3 H(+) [RHEA:23596]

Pathway: UDP-alpha-D-glucuronate biosynthesis (nucleotide-sugar biosynthesis) in Naasia lichenicola.
